Riboflavin biosynthesis in Oceanobacillus zhaokaii

Class: Cofactor biosynthesis. Proteins placed by automatic annotation (unreviewed entries).

Sub-pathway: 2-hydroxy-3-oxobutyl phosphate from D-ribulose 5-phosphate
Step 1 of 1: 3,4-dihydroxy-2-butanone-4-phosphate synthase (EC 4.1.99.12). Genes: ribB (CUC15_05210, A0A345PED3)
  D-ribulose 5-phosphate = (2S)-2-hydroxy-3-oxobutyl phosphate + formate + H(+) [RHEA:18457]

Sub-pathway: 5-amino-6-(D-ribitylamino)uracil from GTP
Step 1 of 4: GTP cyclohydrolase II (EC 3.5.4.25). Genes: CUC15_01850 (A0A345PCR9)
  GTP + 4 H2O = 2,5-diamino-6-hydroxy-4-(5-phosphoribosylamino)-pyrimidine + formate + 2 phosphate + 3 H(+) [RHEA:23704]
Step 2 of 4: diaminohydroxyphosphoribosylaminopyrimidine deaminase (EC 3.5.4.26); 5-amino-6-(5-phosphoribosylamino)uracil reductase (EC 1.1.1.193). Genes: ribD (CUC15_01845, A0A345PCR8)
  2,5-diamino-6-hydroxy-4-(5-phosphoribosylamino)-pyrimidine + H2O + H(+) = 5-amino-6-(5-phospho-D-ribosylamino)uracil + NH4(+) [RHEA:21868]
  5-amino-6-(5-phospho-D-ribitylamino)uracil + NADP(+) = 5-amino-6-(5-phospho-D-ribosylamino)uracil + NADPH + H(+) [RHEA:17845]

Sub-pathway: riboflavin from 2-hydroxy-3-oxobutyl phosphate and 5-amino-6-(D-ribitylamino)uracil
Step 1 of 2: 6,7-dimethyl-8-ribityllumazine synthase (EC 2.5.1.78). Genes: ribH (CUC15_05215, A0A345PED4)
  (2S)-2-hydroxy-3-oxobutyl phosphate + 5-amino-6-(D-ribitylamino)uracil = 6,7-dimethyl-8-(1-D-ribityl)lumazine + phosphate + 2 H2O + H(+) [RHEA:26152]
